L-serine biosynthesis in Yamadazyma tenuis ATCC 10573

Class: Amino-acid biosynthesis. Proteins placed by automatic annotation (unreviewed entries).

Sub-pathway: L-serine from 3-phospho-D-glycerate
Step 1 of 3: phosphoglycerate dehydrogenase (EC 1.1.1.95); 2-oxoglutarate reductase (EC 1.1.1.399). Genes: CANTEDRAFT_116233 (G3BCI5)
  (2R)-3-phosphoglycerate + NAD(+) = 3-phosphooxypyruvate + NADH + H(+) [RHEA:12641]
  (R)-2-hydroxyglutarate + NAD(+) = 2-oxoglutarate + NADH + H(+) [RHEA:49612]
Step 2 of 3: phosphoserine transaminase (EC 2.6.1.52). Genes: CANTEDRAFT_116001 (G3BEZ6)
  O-phospho-L-serine + 2-oxoglutarate = 3-phosphooxypyruvate + L-glutamate [RHEA:14329]
  4-(phosphooxy)-L-threonine + 2-oxoglutarate = (R)-3-hydroxy-2-oxo-4-phosphooxybutanoate + L-glutamate [RHEA:16573]

Not placed at a step:
Other members. Genes: CANTEDRAFT_100918 (G3AVY9)
